Regulon: Carubv10019520m.g targets
Species: Capsella rubella
Database: PlantRegMap
Method: promoter motif matches that lie in conserved elements or pass the FunTFBS conservation filter

Targets with a functional binding site (FunTFBS) (18):
Carubv10019409m.g, Carubv10013877m.g, Carubv10007238m.g, Carubv10025255m.g, Carubv10014219m.g, Carubv10003410m.g, Carubv10013044m.g, Carubv10023377m.g, Carubv10028404m.g, Carubv10013212m.g, Carubv10019070m.g, Carubv10008341m.g, Carubv10010294m.g, Carubv10002007m.g, Carubv10011485m.g, Carubv10017437m.g, Carubv10014203m.g, Carubv10018807m.g

Targets with a motif in a conserved element (50):
Carubv10000969m.g, Carubv10001480m.g, Carubv10002317m.g, Carubv10002415m.g, Carubv10002530m.g, Carubv10002594m.g, Carubv10002781m.g, Carubv10002885m.g, Carubv10003080m.g, Carubv10003996m.g, Carubv10004107m.g, Carubv10004349m.g, Carubv10004450m.g, Carubv10005861m.g, Carubv10008596m.g, Carubv10009375m.g, Carubv10010585m.g, Carubv10010920m.g, Carubv10012514m.g, Carubv10012753m.g, Carubv10013399m.g, Carubv10013996m.g, Carubv10014215m.g, Carubv10014442m.g, Carubv10015427m.g,
Carubv10015626m.g, Carubv10017889m.g, Carubv10018172m.g, Carubv10018593m.g, Carubv10018645m.g, Carubv10018863m.g, Carubv10019047m.g, Carubv10019103m.g, Carubv10019141m.g, Carubv10020288m.g, Carubv10020960m.g, Carubv10021146m.g, Carubv10021299m.g, Carubv10021728m.g, Carubv10021763m.g, Carubv10021981m.g, Carubv10022220m.g, Carubv10022426m.g, Carubv10022731m.g, Carubv10023165m.g, Carubv10023434m.g, Carubv10024905m.g, Carubv10025528m.g, Carubv10028053m.g, Carubv10028519m.g
